FMN biosynthesis in Bellilinea caldifistulae

Class: Cofactor biosynthesis. Proteins placed by automatic annotation (unreviewed entries).

Sub-pathway: FMN from riboflavin (ATP route)
Step 1 of 1: riboflavin kinase (EC 2.7.1.26); FAD synthase (EC 2.7.7.2). Genes: AC812_03765 (A0A0N8GN49)
  riboflavin + ATP = FMN + ADP + H(+) [RHEA:14357]
  FMN + ATP + H(+) = FAD + diphosphate [RHEA:17237]
